# Quorum sensing - Sulfobacillus thermotolerans
KEGG pathway sthr02024
Organism: Sulfobacillus thermotolerans (Prokaryotes > Bacteria > Clostridia > Sulfobacillus)
Projected from a reference pathway through KEGG orthologs, so not all of it need apply to this organism.
Class: Cellular Processes > Cellular community - prokaryotes

[Genes]
BXT84_05925: hypothetical protein [K03666]
BXT84_11460: anthranilate synthase component I [K01657; EC 4.1.3.27]
BXT84_11465: anthranilate/aminodeoxychorismate synthase component II [K01658; EC 4.1.3.27]
BXT84_12260: DNA-binding response regulator [K07667]
BXT84_07045: glutamate decarboxylase [K01580; EC 4.1.1.15]
BXT84_07930: amino acid ABC transporter substrate-binding protein [K01999]
BXT84_07935: branched-chain amino acid ABC transporter permease [K01997]
BXT84_07940: amino acid ABC transporter [K01998]
BXT84_07945: ABC transporter ATP-binding protein [K01995]
BXT84_07950: ABC transporter ATP-binding protein [K01996]
BXT84_01155: hypothetical protein [K01897; EC 6.2.1.3]
BXT84_11865: o-succinylbenzoate--CoA ligase [K01897; EC 6.2.1.3]
BXT84_10090: CarD family transcriptional regulator [K10914]
BXT84_01870: riboflavin biosynthesis protein RibD [K11752; EC 3.5.4.26, 1.1.1.193]
BXT84_00130: ABC transporter substrate-binding protein [K02035]
BXT84_01635: ABC transporter substrate-binding protein [K02035]
BXT84_03085: hypothetical protein [K02035]
BXT84_03180: ABC transporter substrate-binding protein [K02035]
BXT84_03410: ABC transporter substrate-binding protein [K02035]
BXT84_05235: ABC transporter substrate-binding protein [K02035]
BXT84_05265: ABC transporter substrate-binding protein [K02035]
BXT84_06105: ABC transporter substrate-binding protein [K02035]
BXT84_06210: ABC transporter substrate-binding protein [K02035]
BXT84_06635: hypothetical protein [K02035]
BXT84_06655: hypothetical protein [K02035]
BXT84_06680: ABC transporter substrate-binding protein [K02035]
BXT84_09030: ABC transporter substrate-binding protein [K02035]
BXT84_09305: ABC transporter substrate-binding protein [K02035]
BXT84_09545: ABC transporter substrate-binding protein [K02035]
BXT84_10410: hypothetical protein [K02035]
BXT84_12335: ABC transporter substrate-binding protein [K02035]
BXT84_12415: ABC transporter substrate-binding protein [K02035]
BXT84_14600: hypothetical protein [K02035]
BXT84_15105: hypothetical protein [K02035]
BXT84_03090: hypothetical protein [K02033]
BXT84_03185: peptide ABC transporter permease [K02033]
BXT84_03415: glutathione ABC transporter permease GsiC [K02033]
BXT84_05260: peptide ABC transporter permease [K02033]
BXT84_06645: ABC transporter [K02033]
BXT84_06665: ABC transporter [K02033]
BXT84_14595: peptide ABC transporter permease [K02033]
BXT84_03095: hypothetical protein [K02034]
BXT84_03190: peptide ABC transporter permease [K02034]
BXT84_03420: diguanylate cyclase [K02034]
BXT84_05255: peptide ABC transporter permease [K02034]
BXT84_06640: peptide ABC transporter permease [K02034]
BXT84_06670: peptide ABC transporter permease [K02034]
BXT84_14590: peptide ABC transporter permease [K02034]
BXT84_03195: dipeptide/oligopeptide/nickel ABC transporter ATP-binding protein [K02031]
BXT84_05250: dipeptide/oligopeptide/nickel ABC transporter ATP-binding protein [K02031]
BXT84_08730: peptide ABC transporter ATP-binding protein [K02031]
BXT84_08735: peptide ABC transporter substrate-binding protein [K02032]
BXT84_14580: peptide ABC transporter ATP-binding protein [K02032]
BXT84_00270: stage III sporulation protein J family protein [K03217]
BXT84_02340: preprotein translocase subunit SecE [K03073]
BXT84_02950: preprotein translocase subunit SecG [K03075]
BXT84_02515: preprotein translocase subunit SecY [K03076]
BXT84_10230: preprotein translocase subunit YajC [K03210]
secA (BXT84_12900): preprotein translocase subunit SecA [K03070; EC 7.4.2.8]
BXT84_11760: signal recognition particle-docking protein FtsY [K03110]
BXT84_11780: signal recognition particle protein [K03106; EC 3.6.5.4]
BXT84_05910: sporulation transcription factor Spo0A [K07699]
BXT84_01280: hypothetical protein [K01114; EC 3.1.4.3]
